Organism: Solanum tuberosum
Source: MapMan bin assignment (Mercator4 v7, UniTato)

RNA helicase*(DBP4) (1):
Soltu.DM.07G026200

Factor *(ENP2) (1):
Soltu.DM.10G022030

Factor *(BFR2) (1):
Soltu.DM.01G031140

Factor *(LCP5) (2):
Soltu.DM.04G022270 Soltu.DM.04G031240

Factor *(EFG1) (1):
Soltu.DM.09G025680

Regulatory *(ESF1) (1):
Soltu.DM.02G023410

Factor *(MRD1) (1):
Soltu.DM.02G021760

Factor *(Rrp9/YAO1) (1):
Soltu.DM.02G012800

RNA helicase *(SWA3/DBP8) (1):
Soltu.DM.10G000610

DBP8-regulatory *(ESF2) (3):
Soltu.DM.01G051600, Soltu.DM.10G003890, Soltu.DM.10G003910

MapMan bin: Protein biosynthesis > ribosome biogenesis > small ribosomal subunit (SSU) > SSU processome > SSU processome assembly
Identifier: 17.1.3.2.1
Parent bin: Protein biosynthesis > ribosome biogenesis > small ribosomal subunit (SSU) > SSU processome
Child terms with annotated genes: Protein biosynthesis > ribosome biogenesis > small ribosomal subunit (SSU) > SSU processome > SSU processome assembly > RNA helicase*(DBP4) (1); Protein biosynthesis > ribosome biogenesis > small ribosomal subunit (SSU) > SSU processome > SSU processome assembly > assembly factor *(ENP2) (1); Protein biosynthesis > ribosome biogenesis > small ribosomal subunit (SSU) > SSU processome > SSU processome assembly > assembly factor *(BFR2) (1); Protein biosynthesis > ribosome biogenesis > small ribosomal subunit (SSU) > SSU processome > SSU processome assembly > assembly factor *(LCP5) (2); Protein biosynthesis > ribosome biogenesis > small ribosomal subunit (SSU) > SSU processome > SSU processome assembly > assembly factor *(EFG1) (1); Protein biosynthesis > ribosome biogenesis > small ribosomal subunit (SSU) > SSU processome > SSU processome assembly > regulatory protein *(ESF1) (1); Protein biosynthesis > ribosome biogenesis > small ribosomal subunit (SSU) > SSU processome > SSU processome assembly > assembly factor *(MRD1) (1); Protein biosynthesis > ribosome biogenesis > small ribosomal subunit (SSU) > SSU processome > SSU processome assembly > assembly factor *(Rrp9/YAO1) (1); Protein biosynthesis > ribosome biogenesis > small ribosomal subunit (SSU) > SSU processome > SSU processome assembly > RNA helicase *(SWA3/DBP8) (1); Protein biosynthesis > ribosome biogenesis > small ribosomal subunit (SSU) > SSU processome > SSU processome assembly > DBP8-regulatory protein *(ESF2) (3)
